UMP biosynthesis via salvage pathway in Sclerotinia trifoliorum

Class: Pyrimidine metabolism. Proteins placed by automatic annotation (unreviewed entries).

Sub-pathway: UMP from uridine
Step 1 of 1: uridine/cytidine kinase (EC 2.7.1.48). Genes: SCLTRI_LOCUS8480 (A0A8H2W2Y5)
  uridine + ATP = UMP + ADP + H(+) [RHEA:16825]
  cytidine + ATP = CMP + ADP + H(+) [RHEA:24674]
